Zymosterol biosynthesis in Oryzias sinensis

Class: Steroid biosynthesis. Proteins placed by automatic annotation (unreviewed entries).

Sub-pathway: zymosterol from lanosterol
Step 5 of 6: 3beta-hydroxysteroid 3-dehydrogenase (EC 1.1.1.270); 3beta-(or 20alpha)-hydroxysteroid dehydrogenase (EC 1.1.1.210); 17beta-estradiol 17-dehydrogenase (EC 1.1.1.62). Genes: HSD17B7 (A0A8C7XIV6)
  a 3beta-hydroxysteroid + NADP(+) = a 3-oxosteroid + NADPH + H(+) [RHEA:34787]
  3-dehydro-4alpha-methylzymosterol + NADPH + H(+) = 4alpha-methylzymosterol + NADP(+) [RHEA:36379]
  4alpha-methyl-5alpha-cholest-8-en-3-one + NADPH + H(+) = 4alpha-methyl-5alpha-cholest-8-en-3beta-ol + NADP(+) [RHEA:46832]
  5alpha-cholest-8-en-3-one + NADPH + H(+) = 5alpha-cholest-8-en-3beta-ol + NADP(+) [RHEA:46852]
  5alpha-androstane-3beta,17beta-diol + NADP(+) = 17beta-hydroxy-5alpha-androstan-3-one + NADPH + H(+) [RHEA:16297]
  17beta-estradiol + NADP(+) = estrone + NADPH + H(+) [RHEA:24616]
  4alpha-methyl-5alpha-cholest-7-en-3beta-ol + NADP(+) = 4alpha-methyl-5alpha-cholest-7-en-3-one + NADPH + H(+) [RHEA:18409]
  zymosterone + NADPH + H(+) = zymosterol + NADP(+) [RHEA:33459]
